# Solute transport > primary active transport > ABC superfamily > ABC1 family > subfamily ABCC transporter

Organism: Physcomitrium patens
Source: MapMan bin assignment (MapMan store resource 542)

Genes assigned to this bin (15):
pp3c7_2500v3.1, pp3c21_19700v3.1, pp3c1_20660v3.1, pp3c10_6490v3.1, pp3c22_9930v3.1, pp3c15_19920v3.1, pp3c8_18670v3.1, pp3c1_27850v3.1, pp3c13_18050v3.1, pp3c17_10760v3.1, pp3c16_8800v3.1, pp3c13_19960v3.1, pp3c12_12140v3.1, pp3c21_7530v3.1, pp3c4_10530v3.1

Identifier: 24.1.3.1.2
Parent bin: Solute transport > primary active transport > ABC superfamily > ABC1 family
